CDP-diacylglycerol biosynthesis in Aspergillus sergii

Class: Phospholipid metabolism. Proteins placed by automatic annotation (unreviewed entries).

Sub-pathway: CDP-diacylglycerol from sn-glycerol 3-phosphate
Step 3 of 3: phosphatidate cytidylyltransferase (EC 2.7.7.41). Genes: BDV39DRAFT_6164 (A0A5N6XE89)
  a 1,2-diacyl-sn-glycero-3-phosphate + CTP + H(+) = a CDP-1,2-diacyl-sn-glycerol + diphosphate [RHEA:16229]

Not placed at a step:
Other members. Genes: BDV39DRAFT_152834 (A0A5N6WP39), BDV39DRAFT_165776 (A0A5N6XJL6)
